A KEGG organism pathway
Organism: Ferribacterium limneticum (Prokaryotes > Bacteria > Betaproteobacteria > Ferribacterium)
Projected from a reference pathway through KEGG orthologs, so not all of it need apply to this organism.

[Reaction sequence 1]
1. Pyruvate + Thiamin diphosphate => 2-(alpha-Hydroxyethyl)thiamine diphosphate. Pyruvate + Thiamin diphosphate <=> 2-(alpha-Hydroxyethyl)thiamine diphosphate + CO2 (R00014, EC 1.2.4.1). Catalysed by pyruvate dehydrogenase E1 component: aceE (KI610_02160).
2. 2-(alpha-Hydroxyethyl)thiamine diphosphate + Enzyme N6-(lipoyl)lysine <=> [Dihydrolipoyllysine-residue acetyltransferase] S-acetyldihydrolipoyllysine + Thiamin diphosphate (R03270, EC 1.2.4.1). Catalysed by pyruvate dehydrogenase E1 component: aceE.
3. [Dihydrolipoyllysine-residue acetyltransferase] S-acetyldihydrolipoyllysine => Acetyl-CoA + Enzyme N6-(dihydrolipoyl)lysine. Acetyl-CoA + Enzyme N6-(dihydrolipoyl)lysine <=> CoA + [Dihydrolipoyllysine-residue acetyltransferase] S-acetyldihydrolipoyllysine (R02569, EC 2.3.1.12). Catalysed by pyruvate dehydrogenase E2 component (dihydrolipoyllysine-residue acetyltransferase): aceF (KI610_02155).
  Alternative to steps 1-3: Pyruvate => Acetyl-CoA. Pyruvate + CoA + NAD+ <=> Acetyl-CoA + CO2 + NADH + H+ (R00209, EC 1.2.1.104). Catalysed by pyruvate dehydrogenase E1 component: aceE; dihydrolipoyl dehydrogenase: lpdA (KI610_02150), lpdA (KI610_15010); pyruvate dehydrogenase E2 component (dihydrolipoyllysine-residue acetyltransferase): aceF. Alternatively: 2 Reduced ferredoxin + Acetyl-CoA + CO2 + 2 H+ <=> 2 Oxidized ferredoxin + Pyruvate + CoA (R01196, EC 1.2.7.1). Catalysed by pyruvate-ferredoxin/flavodoxin oxidoreductase: nifJ (KI610_14900). Alternatively: Pyruvate + CoA + Oxidized flavodoxin <=> Acetyl-CoA + CO2 + Reduced flavodoxin (R10866, EC 1.2.8.1). Catalysed by pyruvate-ferredoxin/flavodoxin oxidoreductase: nifJ.
4. Enzyme N6-(dihydrolipoyl)lysine <=> Enzyme N6-(lipoyl)lysine. Enzyme N6-(dihydrolipoyl)lysine + NAD+ <=> Enzyme N6-(lipoyl)lysine + NADH + H+ (R07618, EC 1.8.1.4). Catalysed by dihydrolipoyl dehydrogenase: lpdA.

[Reaction sequence 2]
1. Octanoyl-[acp] => [Lipoyl-carrier protein E2]-N6-octanoyl-L-lysine. Octanoyl-[acp] + Lipoyl-carrier protein E2 <=> [Lipoyl-carrier protein E2]-N6-octanoyl-L-lysine + Acyl-carrier protein (R12427, EC 2.3.1.181). Catalysed by lipoyl(octanoyl) transferase: lipB (KI610_01565).
2. [Lipoyl-carrier protein E2]-N6-octanoyl-L-lysine => Enzyme N6-(dihydrolipoyl)lysine. [Lipoyl-carrier protein E2]-N6-octanoyl-L-lysine + [Fe-S] cluster scaffold protein carrying a [4Fe-4S]2+ cluster + 2 S-Adenosyl-L-methionine + 2 Reduced [2Fe-2S] ferredoxin + 8 H+ <=> Enzyme N6-(dihydrolipoyl)lysine + [Fe-S] cluster scaffold protein + 2 Hydrogen sulfide + 4 Fe2+ + 2 L-Methionine + 2 5'-Deoxyadenosine + 2 Oxidized [2Fe-2S] ferredoxin (R12423, EC 2.8.1.8). Catalysed by lipoyl synthase: lipA (KI610_01560).
3. From the substrate of step 1: Octanoyl-[acp] => [Glycine cleavage system H]-N6-octanoyl-L-lysine. Octanoyl-[acp] + Glycine cleavage system H <=> [Glycine cleavage system H]-N6-octanoyl-L-lysine + Acyl-carrier protein (R12428, EC 2.3.1.181). Catalysed by lipoyl(octanoyl) transferase: lipB.
4. [Glycine cleavage system H]-N6-octanoyl-L-lysine => Dihydrolipoylprotein. [Glycine cleavage system H]-N6-octanoyl-L-lysine + [Fe-S] cluster scaffold protein carrying a [4Fe-4S]2+ cluster + 2 S-Adenosyl-L-methionine + 2 Reduced [2Fe-2S] ferredoxin + 8 H+ <=> Dihydrolipoylprotein + [Fe-S] cluster scaffold protein + 2 Hydrogen sulfide + 4 Fe2+ + 2 L-Methionine + 2 5'-Deoxyadenosine + 2 Oxidized [2Fe-2S] ferredoxin (R12424, EC 2.8.1.8). Catalysed by lipoyl synthase: lipA.

[Reaction sequence 3]
1. Glycine + Lipoylprotein <=> [Protein]-S8-aminomethyldihydrolipoyllysine + CO2 (R03425, EC 1.4.4.2). Catalysed by glycine cleavage system P protein (glycine dehydrogenase): gcvP (KI610_10480).
2. [Protein]-S8-aminomethyldihydrolipoyllysine + Tetrahydrofolate <=> Dihydrolipoylprotein + 5,10-Methylenetetrahydrofolate + Ammonia (R04125, EC 2.1.2.10). Catalysed by glycine cleavage system T protein (aminomethyltransferase): gcvT (KI610_10490).
3. Dihydrolipoylprotein <=> Lipoylprotein. Dihydrolipoylprotein + NAD+ <=> Lipoylprotein + NADH + H+ (R03815, EC 1.8.1.4). Catalysed by dihydrolipoyl dehydrogenase: lpdA.
4. From the substrate of step 2: Glycine + Tetrahydrofolate => Ammonia + 5,10-Methylenetetrahydrofolate. Glycine + Tetrahydrofolate + NAD+ <=> 5,10-Methylenetetrahydrofolate + Ammonia + CO2 + NADH + H+ (R01221, EC 1.4.1.27). Catalysed by glycine cleavage system P protein (glycine dehydrogenase): gcvP; dihydrolipoyl dehydrogenase: lpdA; glycine cleavage system T protein (aminomethyltransferase): gcvT; glycine cleavage system H protein: KI610_00315, gcvH (KI610_10485).

[Further reactions]
  2-Oxoglutarate + Thiamin diphosphate => 3-Carboxy-1-hydroxypropyl-ThPP. 2-Oxoglutarate + Thiamin diphosphate <=> 3-Carboxy-1-hydroxypropyl-ThPP + CO2 (R00621, EC 1.2.4.2). Catalysed by 2-oxoglutarate dehydrogenase E1 component: KI610_15020.
  3-Carboxy-1-hydroxypropyl-ThPP + Enzyme N6-(lipoyl)lysine <=> [Dihydrolipoyllysine-residue succinyltransferase] S-succinyldihydrolipoyllysine + Thiamin diphosphate (R03316, EC 1.2.4.2). Catalysed by 2-oxoglutarate dehydrogenase E1 component: KI610_15020.
  [Dihydrolipoyllysine-residue succinyltransferase] S-glutaryldihydrolipoyllysine => Enzyme N6-(dihydrolipoyl)lysine + Glutaryl-CoA. Glutaryl-CoA + Enzyme N6-(dihydrolipoyl)lysine <=> CoA + [Dihydrolipoyllysine-residue succinyltransferase] S-glutaryldihydrolipoyllysine (R02571, EC 2.3.1.61). Catalysed by 2-oxoglutarate dehydrogenase E2 component (dihydrolipoamide succinyltransferase): odhB (KI610_15015).
  [Dihydrolipoyllysine-residue succinyltransferase] S-succinyldihydrolipoyllysine => Succinyl-CoA + Enzyme N6-(dihydrolipoyl)lysine. Succinyl-CoA + Enzyme N6-(dihydrolipoyl)lysine <=> CoA + [Dihydrolipoyllysine-residue succinyltransferase] S-succinyldihydrolipoyllysine (R02570, EC 2.3.1.61). Catalysed by 2-oxoglutarate dehydrogenase E2 component (dihydrolipoamide succinyltransferase): odhB.

The pathway described above: Lipoic acid metabolism - Ferribacterium limneticum
KEGG pathway fle00785
Class: Metabolism > Metabolism of cofactors and vitamins

[Modules complete in this genome]
  Glycine cleavage system (M00621)
  Pyruvate oxidation, pyruvate => acetyl-CoA (M00307)
  Lipoic acid biosynthesis, plants and bacteria, octanoyl-ACP => dihydrolipoyl-E2/H (M00881)
